Polypeptide chain elongation in Thecamonas trahens ATCC 50062

Class: Protein biosynthesis. Proteins placed by automatic annotation (unreviewed entries).

Other members. Genes: AMSG_01289 (A0A0L0DMQ8)
